Corynebacterium-Pseudopelargi (paromita98/RECONSTRUCTION-OF-GENOME-SCALE-METABOLIC-MODEL): thioredoxin pathway
Organism: Corynebacterium pseudopelargi
3 reactions and 1 gene.

1. NADPH:oxidized-thioredoxin oxidoreductase (rxn05289_c0), EC 1.8.1.9, 1.6.4.5
   H+ + NADPH + trdox → NADP + trdrd  (cytosol)
   Genes: NZ_CP033898_1_2336469_2337356
   KEGG R02016; MetaNetX MNXR104766

2. L-cysteine,glutathione:NADP+ oxidoreductase (disulfide-forming) (rxn05910_c0), EC 1.8.1.9, 1.6.4.5
   NADPH + S-Glutathionyl-L-cysteine → NADP + GSH + L-Cysteine  (cytosol)
   Genes: NZ_CP033898_1_2336469_2337356
   KEGG R00900; MetaNetX MNXR106738

3. methaneselenol:NADP+ oxidoreductase (rxn16213_c0), EC 1.8.1.9, 1.6.4.5
   2 H+ + 2 NADPH + Methylselenic acid → 2 H2O + 2 NADP + Methaneselenol  (cytosol)
   Genes: NZ_CP033898_1_2336469_2337356